Dimethylallyl diphosphate biosynthesis in Chthoniobacter flavus Ellin428

Class: Isoprenoid biosynthesis. Proteins placed by automatic annotation (unreviewed entries).

Sub-pathway: dimethylallyl diphosphate from (2E)-4-hydroxy-3-methylbutenyl diphosphate
Step 1 of 1: 4-hydroxy-3-methylbut-2-enyl diphosphate reductase (EC 1.17.7.4). Genes: ispH (CfE428DRAFT_2012, B4CZC4)
  dimethylallyl diphosphate + 2 oxidized [2Fe-2S]-[ferredoxin] + H2O = (2E)-4-hydroxy-3-methylbut-2-enyl diphosphate + 2 reduced [2Fe-2S]-[ferredoxin] + 2 H(+) [RHEA:24825]
  isopentenyl diphosphate + 2 oxidized [2Fe-2S]-[ferredoxin] + H2O = (2E)-4-hydroxy-3-methylbut-2-enyl diphosphate + 2 reduced [2Fe-2S]-[ferredoxin] + 2 H(+) [RHEA:24488]
